Guanine degradation in Zosterops lateralis melanops

Class: Purine metabolism. Proteins placed by automatic annotation (unreviewed entries).

Sub-pathway: xanthine from guanine
Step 1 of 1: guanine deaminase (EC 3.5.4.3). Genes: ENSZLMG00000010474.1 (A0A8D2PNJ9)
  guanine + H2O + H(+) = xanthine + NH4(+) [RHEA:14665]
